# Carbohydrate metabolism > sucrose metabolism > regulation of sucrose/starch partitioning > bifunctional 6-phosphofructo-2-kinase and fructose-2,6-bisphosphatase

Organism: Cardamine hirsuta
Source: MapMan bin assignment (PLAZA 5.0)

Genes assigned to this bin (1):
- CARHR006800

Identifier: 3.1.5.1
Parent bin: Carbohydrate metabolism > sucrose metabolism > regulation of sucrose/starch partitioning
